Organism: Rattus norvegicus (translated from human by orthology)

Regulation collected from pathway and interaction resources:
1. A6J4J4 acts on [this gene product] [SPIKE; PMID 17525332]
2. Atr acts on [this gene product] [SPIKE; PMID 18077418]
3. Signalling regulators without a cited paper, each acts on [this gene product]: Chek1 [PhosphoSite, iPTMnet]
4. A0A0G2JSI8 regulates transcription of [this gene product] [HTRIdb; PMID 20610535]
5. Foxp3 regulates transcription of [this gene product] [HTRIdb; PMID 20554955]
6. Binding partners, no direction known: A0A0G2JUH9 [HPRD, SPIKE; PMID 16189514, 17145710]; A0A0G2K0E4 [HPRD, SPIKE; PMID 16189514, 16713569]; A0A8I5ZYG7 [HPRD, SPIKE; PMID 16189514, 16713569]; A0A8I6GAS1 [HPRD, SPIKE; PMID 16189514, 16713569]; A6HIY5 [HPRD, SPIKE; PMID 16189514, 16713569]; A6K453 [HPRD, SPIKE; PMID 16189514, 16713569]; ENSRNOG00000068861 [HPRD, SPIKE; PMID 16189514, 16713569]; Fhl2 [HPRD, Lit-BM-17; PMID 11813260]; Hook2 [HPRD, SPIKE; PMID 16189514]; Wwp1 [HPRD, SPIKE; PMID 16189514, 16713569]; Ywhag [HINT, IntAct, SPIKE; PMID 17353931, 33961781, 35271311, 17145710]

Target: Zfp638
Identifier: D4A0U3